Lelliottia_amnigena_S13_bc13_testmultiplegenomes (TheMEMOLab/SalmonMicrobialGenomeAtlas_SMGA): Glyoxylate and dicarboxylate metabolism
Organism: Lelliottia amnigena
8 reactions and 23 genes.

- Formate + NAD+ -> CO2 + NADH in the cytosol. Formate Dehydrogenase (EC 1.2.1.2), encoded by (Lelliottia_amnigena_S13_bc13__testmultiplegenomes.RAST.CDS.1867 or Lelliottia_amnigena_S13_bc13__testmultiplegenomes.RAST.CDS.1297) or Lelliottia_amnigena_S13_bc13__testmultiplegenomes.RAST.CDS.3945 or (Lelliottia_amnigena_S13_bc13__testmultiplegenomes.RAST.CDS.1295 or Lelliottia_amnigena_S13_bc13__testmultiplegenomes.RAST.CDS.1294) or (Lelliottia_amnigena_S13_bc13__testmultiplegenomes.RAST.CDS.895 or Lelliottia_amnigena_S13_bc13__testmultiplegenomes.RAST.CDS.894) or (Lelliottia_amnigena_S13_bc13__testmultiplegenomes.RAST.CDS.1871 or Lelliottia_amnigena_S13_bc13__testmultiplegenomes.RAST.CDS.1869 or Lelliottia_amnigena_S13_bc13__testmultiplegenomes.RAST.CDS.3947 or Lelliottia_amnigena_S13_bc13__testmultiplegenomes.RAST.CDS.3948 or Lelliottia_amnigena_S13_bc13__testmultiplegenomes.RAST.CDS.1870) or (Lelliottia_amnigena_S13_bc13__testmultiplegenomes.RAST.CDS.1296 or Lelliottia_amnigena_S13_bc13__testmultiplegenomes.RAST.CDS.1868) or Lelliottia_amnigena_S13_bc13__testmultiplegenomes.RAST.CDS.3946.
- glycolaldehyde + H2O + NAD+ <-> glycolate + 2 H+ + NADH in the cytosol. Glycolaldehyde dehydrogenase, encoded by Lelliottia_amnigena_S13_bc13__testmultiplegenomes.RAST.CDS.1520 or Lelliottia_amnigena_S13_bc13__testmultiplegenomes.RAST.CDS.1518 or Lelliottia_amnigena_S13_bc13__testmultiplegenomes.RAST.CDS.1519.
- CoA + H+ + L-malate <-> Acetyl-CoA + glyoxylate + H2O in the cytosol. Glyoxylate synthase, reversible, encoded by Lelliottia_amnigena_S13_bc13__testmultiplegenomes.RAST.CDS.3596.
- glyoxylate + H+ + NADH -> glycolate + NAD+ in the cytosol. Glycolate dehydrogenase (NAD) (EC 1.1.1.26, 1.1.1.29, 1.1.1.79), encoded by Lelliottia_amnigena_S13_bc13__testmultiplegenomes.RAST.CDS.2152.
- 2-phosphonatoglycolate(3-) + H2O -> glycolate + phosphate in the cytosol. Phosphoglycolate Phosphatase (EC 3.1.3.18), encoded by Lelliottia_amnigena_S13_bc13__testmultiplegenomes.RAST.CDS.4297.
- 2-Hydroxy-3-oxopropanoate + H+ + NADH -> D-glycerate + NAD+ in the cytosol. tartronate semialdehyde reductase irreversible, encoded by Lelliottia_amnigena_S13_bc13__testmultiplegenomes.RAST.CDS.4589.
- ATP + D-glycerate -> D-Glycerate 2-phosphate + ADP + H+ in the cytosol. Glycerate Kinase (EC 2.7.1.165, 2.7.1.31), encoded by Lelliottia_amnigena_S13_bc13__testmultiplegenomes.RAST.CDS.4590.
- 2-Hydroxy-3-oxopropanoate + H+ + NADPH <-> D-glycerate + NADP+ in the cytosol. tartronate semialdehyde reductase, NADP, encoded by Lelliottia_amnigena_S13_bc13__testmultiplegenomes.RAST.CDS.4589.